# Inositol phosphate metabolism - Halobacterium sp. DL1
KEGG pathway hdl00562
Organism: Halobacterium sp. DL1 (Prokaryotes > Archaea > Methanobacteriota > Halobacterium)
Derived from the reference map by orthology, which does not show that the pathway is active here.
Class: Metabolism > Carbohydrate metabolism

## Reactions
1D-myo-Inositol 3-phosphate => myo-Inositol. 1D-myo-Inositol 3-phosphate + H2O <=> myo-Inositol + Orthophosphate (R01187, EC 3.1.3.25). Catalysed by myo-inositol-1(or 4)-monophosphatase: HALDL1_11975, HALDL1_14480.
Inositol 1-phosphate => myo-Inositol. Inositol 1-phosphate + H2O <=> myo-Inositol + Orthophosphate (R01185, EC 3.1.3.25). Catalysed by myo-inositol-1(or 4)-monophosphatase: HALDL1_11975, HALDL1_14480.
3-Oxopropanoate => Acetyl-CoA. 3-Oxopropanoate + CoA + NAD+ <=> Acetyl-CoA + CO2 + NADH + H+ (R00705, EC 1.2.1.18, 1.2.1.27). Catalysed by malonate-semialdehyde dehydrogenase (acetylating) / methylmalonate-semialdehyde dehydrogenase: HALDL1_10305.
3-Oxopropanoate => Acetyl-CoA. 3-Oxopropanoate + CoA + NADP+ <=> Acetyl-CoA + CO2 + NADPH + H+ (R00706, EC 1.2.1.18). Catalysed by malonate-semialdehyde dehydrogenase (acetylating) / methylmalonate-semialdehyde dehydrogenase: HALDL1_10305.
Glycerone phosphate => D-Glyceraldehyde 3-phosphate. D-Glyceraldehyde 3-phosphate <=> Glycerone phosphate (R01015, EC 5.3.1.1). Catalysed by triosephosphate isomerase (TIM): HALDL1_11180.
myo-Inositol 4-phosphate => myo-Inositol. myo-Inositol 4-phosphate + H2O <=> myo-Inositol + Orthophosphate (R01186, EC 3.1.3.25). Catalysed by myo-inositol-1(or 4)-monophosphatase: HALDL1_11975, HALDL1_14480.

## Compounds on the reference map, across all species
Acetyl-CoA; D-Glucose 6-phosphate; Glycerone phosphate; D-Glyceraldehyde 3-phosphate; myo-Inositol; D-Glucuronate; 3-Oxopropanoate; D-Tagaturonate; 1,2-Diacyl-sn-glycerol; 2,4,6/3,5-Pentahydroxycyclohexanone; Inositol 1-phosphate; 1-Phosphatidyl-D-myo-inositol; Phytic acid; 1D-myo-Inositol 1,4-bisphosphate; 1D-myo-Inositol 1,3,4-trisphosphate; D-myo-Inositol 1,4,5-trisphosphate; 1D-myo-Inositol 1,3,4,5-tetrakisphosphate; 1-Phosphatidyl-1D-myo-inositol 4-phosphate; 1D-myo-Inositol 1,3,4,5,6-pentakisphosphate; myo-Inositol 4-phosphate; D-Bornesitol; L-Bornesitol; 1D-myo-Inositol 3-phosphate; D-myo-Inositol 1,3-bisphosphate; D-myo-Inositol 3,4-bisphosphate; 3D-3,5/4-Trihydroxycyclohexane-1,2-dione; 1D-myo-Inositol 1,3,4,6-tetrakisphosphate; 1D-myo-Inositol 3,4,5,6-tetrakisphosphate; 1-Phosphatidyl-1D-myo-inositol 3-phosphate; D-myo-Inositol 1,2,4,5,6-pentakisphosphate; Inositol 1,2,3,5,6-pentakisphosphate; 1-Phosphatidyl-D-myo-inositol 4,5-bisphosphate; Phosphatidylinositol-3,4,5-trisphosphate; scyllo-Inositol; 2-Deoxy-5-keto-D-gluconic acid; 2-Deoxy-5-keto-D-gluconic acid 6-phosphate; 1-Phosphatidyl-1D-myo-inositol 3,4-bisphosphate; 1D-myo-Inositol 1,4,5,6-tetrakisphosphate; 1-Phosphatidyl-1D-myo-inositol 3,5-bisphosphate; 1-Phosphatidyl-1D-myo-inositol 5-phosphate; 5-Deoxy-D-glucuronate; CDP-1L-myo-inositol; Bis(1L-myo-inositol)-3,1'-phosphate 1-phosphate; 1D-chiro-Inositol; 1-Keto-D-chiro-inositol; 3-Dehydro-scyllo-inosose; 5-Dehydro-L-gluconate

## Related pathways
Glycolysis / Gluconeogenesis; Citrate cycle (TCA cycle); Pentose and glucuronate interconversions; Glycerophospholipid metabolism
